A KEGG organism pathway
Organism: Bradyrhizobium ontarionense (Prokaryotes > Bacteria > Alphaproteobacteria > Bradyrhizobium)
Derived from the reference map by orthology, which does not show that the pathway is active here.
Only part of this genome's gene assignments is listed here.

## Reaction sequence 1
1) beta-D-Glucose 6-phosphate => D-Glucono-1,5-lactone 6-phosphate. beta-D-Glucose 6-phosphate + NADP+ <=> D-Glucono-1,5-lactone 6-phosphate + NADPH + H+ (R02736, EC 1.1.1.363, 1.1.1.49). Catalysed by glucose-6-phosphate 1-dehydrogenase: zwf (LQG66_32070). Alternatively: beta-D-Glucose 6-phosphate + NAD+ <=> D-Glucono-1,5-lactone 6-phosphate + NADH + H+ (R10907, EC 1.1.1.363). Catalysed by glucose-6-phosphate 1-dehydrogenase: zwf.
2) D-Glucono-1,5-lactone 6-phosphate => 6-Phospho-D-gluconate. D-Glucono-1,5-lactone 6-phosphate + H2O <=> 6-Phospho-D-gluconate (R02035, EC 3.1.1.31). Catalysed by 6-phosphogluconolactonase: pgl (LQG66_32065).
3) 6-Phospho-D-gluconate => D-Ribulose 5-phosphate. 6-Phospho-D-gluconate + NADP+ <=> D-Ribulose 5-phosphate + CO2 + NADPH + H+ (R01528, EC 1.1.1.44). Catalysed by 6-phosphogluconate dehydrogenase: gnd (LQG66_32075). Alternatively: 6-Phospho-D-gluconate + NAD+ <=> D-Ribulose 5-phosphate + CO2 + NADH + H+ (R10221, EC 1.1.1.343). Catalysed by 6-phosphogluconate dehydrogenase: gnd.

## Reaction sequence 2 (genes listed for only part of it)
1) D-Fructose 6-phosphate + D-Glyceraldehyde 3-phosphate <=> D-Erythrose 4-phosphate + D-Xylulose 5-phosphate. Reaction R01067.
2) D-Erythrose 4-phosphate + D-Fructose 6-phosphate <=> Sedoheptulose 7-phosphate + D-Glyceraldehyde 3-phosphate. Sedoheptulose 7-phosphate + D-Glyceraldehyde 3-phosphate <=> D-Erythrose 4-phosphate + D-Fructose 6-phosphate (R08575, EC 2.2.1.2). Catalysed by transaldolase / glucose-6-phosphate isomerase: LQG66_32080.
3) Sedoheptulose 7-phosphate + D-Glyceraldehyde 3-phosphate <=> D-Ribose 5-phosphate + D-Xylulose 5-phosphate. Reaction R01641.
4) D-Xylulose 5-phosphate <=> D-Ribulose 5-phosphate. D-Ribulose 5-phosphate <=> D-Xylulose 5-phosphate (R01529, EC 5.1.3.1). Catalysed by ribulose-phosphate 3-epimerase: rpe (LQG66_10405).
5) D-Ribulose 5-phosphate <=> D-Ribose 5-phosphate. D-Ribose 5-phosphate <=> D-Ribulose 5-phosphate (R01056, EC 5.3.1.6). Catalysed by ribose 5-phosphate isomerase A: rpiA (LQG66_00660); ribose 5-phosphate isomerase B: rpiB (LQG66_27695).

## Reaction sequence 3 (genes listed for only part of it)
1) beta-D-Glucose 6-phosphate => D-Glucono-1,5-lactone 6-phosphate. Reaction R02736 (zwf), as in step 1 of reaction sequence 1. Alternatively: Reaction R10907 (zwf), as in step 1 of reaction sequence 1.
2) D-Glucono-1,5-lactone 6-phosphate => 6-Phospho-D-gluconate. Reaction R02035 (pgl), as in step 2 of reaction sequence 1.
3) 6-Phospho-D-gluconate => D-Ribulose 5-phosphate. Reaction R01528 (gnd), as in step 3 of reaction sequence 1. Alternatively: Reaction R10221 (gnd), as in step 3 of reaction sequence 1.
4) D-Ribulose 5-phosphate <=> D-Xylulose 5-phosphate. Reaction R01529 (rpe), as in step 4 of reaction sequence 2.
5) From the product of step 3: D-Ribulose 5-phosphate <=> D-Ribose 5-phosphate. Reaction R01056 (rpiA, rpiB), as in step 5 of reaction sequence 2.
6) D-Ribose 5-phosphate + D-Xylulose 5-phosphate <=> Sedoheptulose 7-phosphate + D-Glyceraldehyde 3-phosphate. Reaction R01641.
7) Sedoheptulose 7-phosphate + D-Glyceraldehyde 3-phosphate <=> D-Erythrose 4-phosphate + D-Fructose 6-phosphate. Reaction R08575 (LQG66_32080), as in step 2 of reaction sequence 2.
8) D-Erythrose 4-phosphate + D-Xylulose 5-phosphate <=> D-Fructose 6-phosphate + D-Glyceraldehyde 3-phosphate. Reaction R01067.
9) D-Fructose 6-phosphate <=> alpha-D-Glucose 6-phosphate. alpha-D-Glucose 6-phosphate <=> D-Fructose 6-phosphate (R13199, EC 5.3.1.9). Catalysed by transaldolase / glucose-6-phosphate isomerase: LQG66_32080.
10) alpha-D-Glucose 6-phosphate <=> beta-D-Glucose 6-phosphate (R02739, EC 5.3.1.9). Catalysed by transaldolase / glucose-6-phosphate isomerase: LQG66_32080.

## Reaction sequence 4 (genes listed for only part of it)
1) D-Ribulose 5-phosphate + Formaldehyde <=> D-arabino-Hex-3-ulose 6-phosphate. Reaction R05338.
2) D-arabino-Hex-3-ulose 6-phosphate <=> D-Fructose 6-phosphate. Reaction R05339.
3) D-Fructose 6-phosphate => D-Fructose 1,6-bisphosphate. ATP + D-Fructose 6-phosphate <=> ADP + D-Fructose 1,6-bisphosphate (R00756, EC 2.7.1.11). Catalysed by 6-phosphofructokinase 2: LQG66_16195.
4) D-Fructose 1,6-bisphosphate <=> D-Glyceraldehyde 3-phosphate. D-Fructose 1,6-bisphosphate <=> Glycerone phosphate + D-Glyceraldehyde 3-phosphate (R01068, EC 4.1.2.13). Catalysed by fructose-bisphosphate aldolase, class I: LQG66_19200; fructose-bisphosphate aldolase, class II: fba (LQG66_15790), fba (LQG66_19195).

## Further reactions
2-Dehydro-3-deoxy-6-phospho-D-gluconate <=> D-Glyceraldehyde 3-phosphate + Pyruvate (R05605, EC 4.1.2.14). Catalysed by 2-dehydro-3-deoxyphosphogluconate aldolase / (4S)-4-hydroxy-2-oxoglutarate aldolase: eda (LQG66_14990).
D-Fructose 1,6-bisphosphate => D-Fructose 6-phosphate. D-Fructose 1,6-bisphosphate + H2O <=> D-Fructose 6-phosphate + Orthophosphate (R00762, EC 3.1.3.11). Catalysed by fructose-1,6-bisphosphatase I: LQG66_15805; fructose-1,6-bisphosphatase II / sedoheptulose-1,7-bisphosphatase: glpX (LQG66_04325).
alpha-D-Glucose 6-phosphate <=> beta-D-Fructose 6-phosphate (R02740, EC 5.3.1.9). Catalysed by transaldolase / glucose-6-phosphate isomerase: LQG66_32080.
D-Gluconic acid => 2-Keto-D-gluconic acid. D-Gluconic acid + FAD <=> 2-Keto-D-gluconic acid + FADH2 (R01741, EC 1.1.99.3). Catalysed by gluconate 2-dehydrogenase gamma chain: LQG66_12360.
D-Glycerate => 2-Phospho-D-glycerate. D-Glycerate + ATP <=> 2-Phospho-D-glycerate + ADP (R08572, EC 2.7.1.165). Catalysed by glycerate 2-kinase: LQG66_19935.
D-Glucono-1,5-lactone => D-Gluconic acid. D-Glucono-1,5-lactone + H2O <=> D-Gluconic acid (R01519, EC 3.1.1.17). Catalysed by gluconolactonase: LQG66_00320.
D-Ribose <=> D-Ribose 5-phosphate. ATP + D-Ribose <=> ADP + D-Ribose 5-phosphate (R01051, EC 2.7.1.15). Catalysed by ribokinase: rbsK (LQG66_11910).
alpha-D-Ribose 1-phosphate <=> D-Ribose 5-phosphate (R01057, EC 5.4.2.2). Catalysed by phosphoglucomutase: pgm (LQG66_14450); phosphomannomutase / phosphoglucomutase: LQG66_25230.
Deoxyribose <=> 2-Deoxy-D-ribose 5-phosphate. 2-Deoxy-D-ribose 5-phosphate + ADP <=> Deoxyribose + ATP (R02750, EC 2.7.1.15). Catalysed by ribokinase: rbsK.
D-Ribose 1,5-bisphosphate => 5-Phospho-alpha-D-ribose 1-diphosphate. D-Ribose 1,5-bisphosphate + ATP <=> 5-Phospho-alpha-D-ribose 1-diphosphate + ADP (R06836, EC 2.7.4.23). Catalysed by ribose 1,5-bisphosphokinase: phnN (LQG66_34570).

The pathway described above: Pentose phosphate pathway - Bradyrhizobium ontarionense
KEGG pathway boy00030
Class: Metabolism > Carbohydrate metabolism

## Modules complete in this genome
Pentose phosphate pathway, oxidative phase, glucose-6P => ribulose-5P (M00006)
Pentose phosphate pathway, non-oxidative phase, fructose-6P => ribose-5P (M00007)
